Pathway: Naphthalene degradation - Nitrosarchaeum sp. AC2
KEGG pathway nic00626
Organism: Nitrosarchaeum sp. AC2 (Prokaryotes > Archaea > Nitrososphaerota > Nitrosarchaeum)
Projected from a reference pathway through KEGG orthologs, so not all of it need apply to this organism.
Class: Metabolism > Xenobiotics biodegradation and metabolism

Reactions:
- 1-Hydroxymethylnaphthalene => 1-Naphthaldehyde. 1-Hydroxymethylnaphthalene + NAD+ <=> 1-Naphthaldehyde + NADH + H+ (R06917, EC 1.1.1.1). Catalysed by alcohol dehydrogenase: DSQ20_09115, DSQ20_09410; alcohol dehydrogenase, propanol-preferring: DSQ20_02890, DSQ20_07550.
- (2-Naphthyl)methanol => 2-Naphthaldehyde. (2-Naphthyl)methanol + NAD+ <=> 2-Naphthaldehyde + NADH + H+ (R06927, EC 1.1.1.1). Catalysed by alcohol dehydrogenase: DSQ20_09115, DSQ20_09410; alcohol dehydrogenase, propanol-preferring: DSQ20_02890, DSQ20_07550.
